Lipoprotein biosynthesis (N-acyl transfer) in Methylophaga nitratireducenticrescens

Class: Protein modification. Proteins placed by automatic annotation (unreviewed entries).

Member: apolipoprotein N-acyltransferase (EC 2.3.1.269). Genes: lnt (Q7A_74, I1XEW6)
  N-terminal S-1,2-diacyl-sn-glyceryl-L-cysteinyl-[lipoprotein] + a glycerophospholipid = N-acyl-S-1,2-diacyl-sn-glyceryl-L-cysteinyl-[lipoprotein] + a 2-acyl-sn-glycero-3-phospholipid + H(+) [RHEA:48228]
